Pathway: Phenylalanine metabolism - Shigella flexneri NCTC1 (serotype 2a)
KEGG pathway sft00360
Organism: Shigella flexneri NCTC1 (serotype 2a) (Prokaryotes > Bacteria > Enterobacteria > Shigella)
Derived from the reference map by orthology, which does not show that the pathway is active here.
Class: Metabolism > Amino acid metabolism

[Reactions]
- trans-Cinnamate => cis-3-(3-Carboxyethenyl)-3,5-cyclohexadiene-1,2-diol. trans-Cinnamate + Oxygen + NADH + H+ <=> cis-3-(3-Carboxyethenyl)-3,5-cyclohexadiene-1,2-diol + NAD+ (R06783, EC 1.14.12.19). Catalysed by 3-phenylpropionate/trans-cinnamate dioxygenase ferredoxin reductase component: hcaD_2 (NCTC1_02846); 3-phenylpropionate/trans-cinnamate dioxygenase subunit alpha: hcaA1 (NCTC1_02841); 3-phenylpropionate/trans-cinnamate dioxygenase subunit beta: hcaA2 (NCTC1_02842); 3-phenylpropionate/trans-cinnamate dioxygenase ferredoxin component: hcaC (NCTC1_02843).
- cis-3-(3-Carboxyethenyl)-3,5-cyclohexadiene-1,2-diol => trans-2,3-Dihydroxycinnamate. cis-3-(3-Carboxyethenyl)-3,5-cyclohexadiene-1,2-diol + NAD+ <=> trans-2,3-Dihydroxycinnamate + NADH + H+ (R06785, EC 1.3.1.87). Catalysed by 2,3-dihydroxy-2,3-dihydrophenylpropionate dehydrogenase: hcaB (NCTC1_02844).
- Phenylpropanoate => cis-3-(Carboxy-ethyl)-3,5-cyclo-hexadiene-1,2-diol. Phenylpropanoate + Oxygen + NADH + H+ <=> cis-3-(Carboxy-ethyl)-3,5-cyclo-hexadiene-1,2-diol + NAD+ (R06782, EC 1.14.12.19). Catalysed by 3-phenylpropionate/trans-cinnamate dioxygenase ferredoxin reductase component: hcaD_2; 3-phenylpropionate/trans-cinnamate dioxygenase subunit alpha: hcaA1; 3-phenylpropionate/trans-cinnamate dioxygenase subunit beta: hcaA2; 3-phenylpropionate/trans-cinnamate dioxygenase ferredoxin component: hcaC.
- cis-3-(Carboxy-ethyl)-3,5-cyclo-hexadiene-1,2-diol => 3-(2,3-Dihydroxyphenyl)propanoate. cis-3-(Carboxy-ethyl)-3,5-cyclo-hexadiene-1,2-diol + NAD+ <=> 3-(2,3-Dihydroxyphenyl)propanoate + NADH + H+ (R06784, EC 1.3.1.87). Catalysed by 2,3-dihydroxy-2,3-dihydrophenylpropionate dehydrogenase: hcaB.
- Phenyllactate <=> Phenylpyruvate. Phenyllactate + NAD+ <=> Phenylpyruvate + NADH + H+ (R01370, EC 1.1.1.237). Catalysed by hydroxycarboxylate dehydrogenase B: ybiC (NCTC1_00758).
- Phenylpyruvate <=> L-Phenylalanine. L-Phenylalanine + 2-Oxoglutarate <=> Phenylpyruvate + L-Glutamate (R00694, EC 2.6.1.1, 2.6.1.57, 2.6.1.9). Catalysed by aspartate aminotransferase: aspC (NCTC1_00962); histidinol-phosphate aminotransferase: hisC (NCTC1_02290); aromatic-amino-acid transaminase: tyrB (NCTC1_04514).
- D-Phenylalanine => Phenylpyruvate. D-Phenylalanine + H2O + Quinone <=> Phenylpyruvate + Ammonia + Hydroquinone (R01374, EC 1.4.5.1). Catalysed by D-amino-acid dehydrogenase: dadA (NCTC1_01246).
- L-Phenylalanine => N-Acetyl-L-phenylalanine. Acetyl-CoA + L-Phenylalanine <=> CoA + N-Acetyl-L-phenylalanine (R00693, EC 2.3.1.53). Catalysed by L-phenylalanine/L-methionine N-acetyltransferase: yhhY (NCTC1_03745).
- L-Phenylalanine => 2-Phenylacetamide. L-Phenylalanine + Oxygen <=> 2-Phenylacetamide + CO2 (R00698, EC 1.11.1.21). Catalysed by catalase-peroxidase: katG (NCTC1_04350).
- Phenyllactate <=> Phenylpyruvate. Phenyllactate + NADP+ <=> Phenylpyruvate + NADPH + H+ (R01371, EC 1.1.1.237). Catalysed by hydroxycarboxylate dehydrogenase B: ybiC.
